Peptidoglycan recycling in Sulfitobacter noctilucicola

Class: Cell wall biogenesis. Proteins placed by automatic annotation (unreviewed entries).

Member: anhydro-N-acetylmuramic acid kinase (EC 2.7.1.170). Genes: anmK (GGR93_001780, A0A7W6Q5N9)
  1,6-anhydro-N-acetyl-beta-muramate + ATP + H2O = N-acetyl-D-muramate 6-phosphate + ADP + H(+) [RHEA:24952]
